AGORA2 Eggerthella lenta DSM 15644: Galactose metabolism
Organism: Eggerthella lenta DSM 15644
6 reactions and 10 genes.

reaction | equation | compartment | EC | gene rule | PMID
UTP-Glucose-1-Phosphate Uridylyltransferase | D-Glucose 1-phosphate + H+ + UTP <-> Diphosphate + UDPglucose | cytosol | 2.7.7.9 | Eggerthella_lenta_DSM15644.CDS.986_CDS or Eggerthella_lenta_DSM15644.CDS.986 | -
UDPglucose 4-Epimerase | UDPglucose <-> UDP-D-galactose(2-) | cytosol | 5.1.3.2 | Eggerthella_lenta_DSM15644.CDS.890_CDS or Eggerthella_lenta_DSM15644.CDS.890 | -
Galactose-1-Phosphate Uridylyltransferase | D-galactopyranose 1-phosphate + H+ + UTP <-> Diphosphate + UDP-D-galactose(2-) | cytosol | 2.7.7.10, 2.7.7.64 | Eggerthella_lenta_DSM15644.CDS.40_CDS or Eggerthella_lenta_DSM15644.CDS.40 | -
3-Ketolactose galactohydrolase | 3-Ketolactose + H2O <-> 3-Keto-beta-D-galactose + beta D-glucose | cytosol | - | Eggerthella_lenta_DSM15644.CDS.42 or Eggerthella_lenta_DSM15644.CDS.42_CDS | -
b-galactosidase | H2O + Lactose -> D-Galactose + D-glucose | cytosol | 3.2.1.23 | (Eggerthella_lenta_DSM15644.CDS.42 or Eggerthella_lenta_DSM15644.CDS.42_CDS) or (Eggerthella_lenta_DSM15644.CDS.42_CDS or Eggerthella_lenta_DSM15644.CDS.42) | -
Galactokinase | ATP + D-Galactose -> ADP + D-galactopyranose 1-phosphate + H+ | cytosol | 2.7.1.6 | Eggerthella_lenta_DSM15644.CDS.41 or Eggerthella_lenta_DSM15644.CDS.41_CDS | -

Genes: Eggerthella_lenta_DSM15644.CDS.41, Eggerthella_lenta_DSM15644.CDS.41_CDS, Eggerthella_lenta_DSM15644.CDS.40_CDS, Eggerthella_lenta_DSM15644.CDS.40, Eggerthella_lenta_DSM15644.CDS.986_CDS, Eggerthella_lenta_DSM15644.CDS.986, Eggerthella_lenta_DSM15644.CDS.42, Eggerthella_lenta_DSM15644.CDS.42_CDS, Eggerthella_lenta_DSM15644.CDS.890_CDS, Eggerthella_lenta_DSM15644.CDS.890